Pentose and glucuronate interconversions in Actinobacillus pleuropneumoniae serovar 9 str CVJ13261
Subsystem of AGORA2 Actinobacillus pleuropneumoniae serovar 9 str CVJ13261, a genome-scale metabolic model of Actinobacillus pleuropneumoniae serovar 9 str CVJ13261, version 2.01. It holds 15 reactions and 20 genes.

1. arabinose-5-phosphate isomerase (A5PISO), EC 5.3.1.13
   D-ribulose 5-phosphate(2-) <=> D-Arabinose 5-phosphate  (cytosol)
   Genes: APPSER9_RS02005

2. L-arabinose isomerase (ARAI), EC 5.3.1.4
   L-arabinose <=> L-Ribulose  (cytosol)
   Genes: APPSER9_RS07525

3. 2-dehydro-3-deoxygluconokinase (DDGLK), EC 2.7.1.178, 2.7.1.45
   2-Dehydro-3-deoxy-D-gluconate + ATP => 2-Dehydro-3-deoxy-D-gluconate 6-phosphate + ADP + H+  (cytosol)
   Genes: APPSER9_RS05510

4. D ribose aldose ketose isomerase (DRIBI)
   D-ribose <=> D-ribulose  (cytosol)
   Genes: APPSER9_RS04500

5. L-Galactono-1,4-lactone:oxygen 3-oxidoreductase (GLACOR)
   L-Galactono-1,4-lactone + O2 <=> L-ascorbate + Hydrogen peroxide + H+  (cytosol)
   Genes: hemG

6. ATP:D-galacturonate 1-phosphotransferase (GLRNTPT)
   ATP + D-Galacturonate <=> ADP + D-Galacturonate 1-phosphate  (cytosol)
   Genes: udk

7. lacaldehyde reductase (R-propane-1,2-diol forming) (LCARR), EC 1.1.1.77
   H+ + (R)-lactaldehyde + NADH <=> (R)-propane-1,2-diol + NAD+  (cytosol)
   Genes: fucO or APPSER9_RS08975

8. ATP:D-ribulose-5-phosphate 1-phosphotransferase (PRKIN), EC 2.7.1.19
   ATP + D-ribulose 5-phosphate(2-) <=> ADP + H+ + D-Ribulose 1,5-bisphosphate  (cytosol)
   Genes: APPSER9_RS00300

9. L-ribulose-5-phosphate 3-epimerase (RB5PE), EC 5.1.3.22, 5.-.-.-
   L-Ribulose 5-phosphate <=> L-Xylulose 5-phosphate  (cytosol)
   Genes: 754258.3.1949_38.peg

10. L-ribulose-phosphate 4-epimerase (RBP4E), EC 5.1.3.4
   L-Ribulose 5-phosphate <=> D-xylulose 5-phosphate(2-)  (cytosol)
   Genes: WP_005610778.1 or APPSER9_RS09050

11. UDP-4-deoxy-4-formamido-L-arabinose:undecaprenyl-phosphate 4-deoxy-4-formamido-L-arabinosyltransferase (UCPDOFAT)
   Uridine 5-diphospho-beta-(4-deoxy-4-formamido-L-arabinose) + Undecaprenyl phosphate <=> Undecaprenyl phosphate alpha-L-Ara4FN + UDP  (cytosol)
   Genes: APPSER9_RS03390

12. UDP galactose:undecaprenyl-phosphate galactose phosphotransferase (UCPGPT)
   Undecaprenyl phosphate + UDP-D-galactose(2-) <=> alpha-D-Galactosyl-diphosphoundecaprenol + UMP  (cytosol)
   Genes: APPSER9_RS07855

13. xylose isomerase (XYLI1), EC 5.3.1.5
   aldehydo-D-xylose <=> D-xylulose  (cytosol)
   Genes: (APPSER9_RS10100 or xylA) or (APPSER9_RS06135 or pgi)

14. 3-Dehydro-L-gulonate:NAD+ 2-oxidoreductase (3DGUR), EC 1.1.1.130
   3-dehydro-L-gulonate + NADP+ <=> (4R,5S)-4,5,6-trihydroxy-2,3-dioxohexanoate + H+ + NADPH  (cytosol)
   Genes: (WP_005610680.1 or APPSER9_RS08410) or (WP_005610680.1 or APPSER9_RS08410)

15. 2,3 dioxo-L-gulonate reductase (DOGULNR), EC 1.1.1.-
   (4R,5S)-4,5,6-trihydroxy-2,3-dioxohexanoate + H+ + NADH => 3-dehydro-L-gulonate + NAD+  (cytosol)
   Genes: (APPSER9_RS08410 or WP_005610680.1) or (APPSER9_RS08410 or WP_005610680.1)